L-methionine biosynthesis via salvage pathway in Marichromatium purpuratum 984

Class: Amino-acid biosynthesis. Proteins placed by automatic annotation (unreviewed entries).

Sub-pathway: L-methionine from S-methyl-5-thio-alpha-D-ribose 1-phosphate
Step 1 of 6: S-methyl-5-thioribose-1-phosphate isomerase (EC 5.3.1.23). Genes: mtnA (MARPU_04625, W0E2E5)
  5-(methylsulfanyl)-alpha-D-ribose 1-phosphate = 5-(methylsulfanyl)-D-ribulose 1-phosphate [RHEA:19989]
  5-deoxy-alpha-D-ribose 1-phosphate = 5-deoxy-D-ribulose 1-phosphate [RHEA:61296]
